A KEGG organism pathway
Organism: Gordonia alkanivorans (Prokaryotes > Bacteria > Actinomycetota > Gordonia)
The steps and any description are KEGG's general ones. This genome's genes are matched to them by orthology.

[Reaction sequence 1]
Step 1: Pyruvate + Thiamin diphosphate => 2-(alpha-Hydroxyethyl)thiamine diphosphate. Pyruvate + Thiamin diphosphate <=> 2-(alpha-Hydroxyethyl)thiamine diphosphate + CO2 (R00014, EC 1.2.4.1). Catalysed by pyruvate dehydrogenase E1 component: C5O27_00260, aceE (C5O27_12005).
Step 2: 2-(alpha-Hydroxyethyl)thiamine diphosphate + Enzyme N6-(lipoyl)lysine <=> [Dihydrolipoyllysine-residue acetyltransferase] S-acetyldihydrolipoyllysine + Thiamin diphosphate (R03270, EC 1.2.4.1). Catalysed by pyruvate dehydrogenase E1 component: C5O27_00260, aceE.
Step 3: [Dihydrolipoyllysine-residue acetyltransferase] S-acetyldihydrolipoyllysine => Acetyl-CoA + Enzyme N6-(dihydrolipoyl)lysine. Acetyl-CoA + Enzyme N6-(dihydrolipoyl)lysine <=> CoA + [Dihydrolipoyllysine-residue acetyltransferase] S-acetyldihydrolipoyllysine (R02569, EC 2.3.1.12). Catalysed by pyruvate dehydrogenase E2 component (dihydrolipoyllysine-residue acetyltransferase): sucB (C5O27_12185).
- Alternative to steps 1-3: Pyruvate => Acetyl-CoA. Pyruvate + CoA + NAD+ <=> Acetyl-CoA + CO2 + NADH + H+ (R00209, EC 1.2.1.104). Catalysed by pyruvate dehydrogenase E1 component: C5O27_00260, aceE; dihydrolipoyl dehydrogenase: lpdA (C5O27_01575); pyruvate dehydrogenase E2 component (dihydrolipoyllysine-residue acetyltransferase): sucB.
Step 4: Enzyme N6-(dihydrolipoyl)lysine <=> Enzyme N6-(lipoyl)lysine. Enzyme N6-(dihydrolipoyl)lysine + NAD+ <=> Enzyme N6-(lipoyl)lysine + NADH + H+ (R07618, EC 1.8.1.4). Catalysed by dihydrolipoyl dehydrogenase: lpdA.

[Reaction sequence 2]
Step 1: Octanoyl-[acp] => [Lipoyl-carrier protein E2]-N6-octanoyl-L-lysine. Octanoyl-[acp] + Lipoyl-carrier protein E2 <=> [Lipoyl-carrier protein E2]-N6-octanoyl-L-lysine + Acyl-carrier protein (R12427, EC 2.3.1.181). Catalysed by lipoyl(octanoyl) transferase: C5O27_12175.
Step 2: [Lipoyl-carrier protein E2]-N6-octanoyl-L-lysine => Enzyme N6-(dihydrolipoyl)lysine. [Lipoyl-carrier protein E2]-N6-octanoyl-L-lysine + [Fe-S] cluster scaffold protein carrying a [4Fe-4S]2+ cluster + 2 S-Adenosyl-L-methionine + 2 Reduced [2Fe-2S] ferredoxin + 8 H+ <=> Enzyme N6-(dihydrolipoyl)lysine + [Fe-S] cluster scaffold protein + 2 Hydrogen sulfide + 4 Fe2+ + 2 L-Methionine + 2 5'-Deoxyadenosine + 2 Oxidized [2Fe-2S] ferredoxin (R12423, EC 2.8.1.8). Catalysed by lipoyl synthase: lipA (C5O27_12170).
Step 3: From the substrate of step 1: Octanoyl-[acp] => [Glycine cleavage system H]-N6-octanoyl-L-lysine. Octanoyl-[acp] + Glycine cleavage system H <=> [Glycine cleavage system H]-N6-octanoyl-L-lysine + Acyl-carrier protein (R12428, EC 2.3.1.181). Catalysed by lipoyl(octanoyl) transferase: C5O27_12175.
Step 4: [Glycine cleavage system H]-N6-octanoyl-L-lysine => Dihydrolipoylprotein. [Glycine cleavage system H]-N6-octanoyl-L-lysine + [Fe-S] cluster scaffold protein carrying a [4Fe-4S]2+ cluster + 2 S-Adenosyl-L-methionine + 2 Reduced [2Fe-2S] ferredoxin + 8 H+ <=> Dihydrolipoylprotein + [Fe-S] cluster scaffold protein + 2 Hydrogen sulfide + 4 Fe2+ + 2 L-Methionine + 2 5'-Deoxyadenosine + 2 Oxidized [2Fe-2S] ferredoxin (R12424, EC 2.8.1.8). Catalysed by lipoyl synthase: lipA.

[Reaction sequence 3]
Step 1: Glycine + Lipoylprotein <=> [Protein]-S8-aminomethyldihydrolipoyllysine + CO2 (R03425, EC 1.4.4.2). Catalysed by glycine cleavage system P protein (glycine dehydrogenase): C5O27_16815.
Step 2: [Protein]-S8-aminomethyldihydrolipoyllysine + Tetrahydrofolate <=> Dihydrolipoylprotein + 5,10-Methylenetetrahydrofolate + Ammonia (R04125, EC 2.1.2.10). Catalysed by glycine cleavage system T protein (aminomethyltransferase): gcvT (C5O27_12195).
Step 3: Dihydrolipoylprotein <=> Lipoylprotein. Dihydrolipoylprotein + NAD+ <=> Lipoylprotein + NADH + H+ (R03815, EC 1.8.1.4). Catalysed by dihydrolipoyl dehydrogenase: lpdA.
Step 4: From the substrate of step 2: Glycine + Tetrahydrofolate => Ammonia + 5,10-Methylenetetrahydrofolate. Glycine + Tetrahydrofolate + NAD+ <=> 5,10-Methylenetetrahydrofolate + Ammonia + CO2 + NADH + H+ (R01221, EC 1.4.1.27). Catalysed by glycine cleavage system P protein (glycine dehydrogenase): C5O27_16815; dihydrolipoyl dehydrogenase: lpdA; glycine cleavage system T protein (aminomethyltransferase): gcvT; glycine cleavage system H protein: gcvH (C5O27_16840).

[Further reactions]
- 2-Oxoglutarate + Thiamin diphosphate => 3-Carboxy-1-hydroxypropyl-ThPP. 2-Oxoglutarate + Thiamin diphosphate <=> 3-Carboxy-1-hydroxypropyl-ThPP + CO2 (R00621, EC 1.2.4.2). Catalysed by multifunctional 2-oxoglutarate metabolism enzyme: kgd (C5O27_18525).
- 3-Carboxy-1-hydroxypropyl-ThPP + Enzyme N6-(lipoyl)lysine <=> [Dihydrolipoyllysine-residue succinyltransferase] S-succinyldihydrolipoyllysine + Thiamin diphosphate (R03316, EC 1.2.4.2). Catalysed by multifunctional 2-oxoglutarate metabolism enzyme: kgd.
- [Dihydrolipoyllysine-residue succinyltransferase] S-succinyldihydrolipoyllysine => Succinyl-CoA + Enzyme N6-(dihydrolipoyl)lysine. Succinyl-CoA + Enzyme N6-(dihydrolipoyl)lysine <=> CoA + [Dihydrolipoyllysine-residue succinyltransferase] S-succinyldihydrolipoyllysine (R02570, EC 2.3.1.61). Catalysed by multifunctional 2-oxoglutarate metabolism enzyme: kgd.

Name of this pathway: Lipoic acid metabolism - Gordonia alkanivorans
KEGG pathway gav00785
Class: Metabolism > Metabolism of cofactors and vitamins

[Modules complete in this genome]
- Glycine cleavage system (M00621)
- Pyruvate oxidation, pyruvate => acetyl-CoA (M00307)
- Lipoic acid biosynthesis, plants and bacteria, octanoyl-ACP => dihydrolipoyl-E2/H (M00881)
